Cell division > cell cycle organisation > cell cycle control > regulatory checkpoint kinase (WEE1)
Arabidopsis thaliana, MapMan bin assignment (MapMan store resource 532)

Identifier: 13.2.1.5
Parent bin: Cell division > cell cycle organisation > cell cycle control

Genes assigned to this bin (1):
- WEE1 (WEE1-like kinase)
